A KEGG organism pathway
Organism: Ovis canadensis (bighorn sheep) (Eukaryotes > Animals > Mammals > Artiodactyla)
The steps and any description are KEGG's general ones. This genome's genes are matched to them by orthology.
Only part of this genome's gene assignments is listed here.

[Reaction sequence 1]
Step 1: Dimethylallyl diphosphate + Isopentenyl diphosphate => Geranyl diphosphate. Dimethylallyl diphosphate + Isopentenyl diphosphate <=> Diphosphate + Geranyl diphosphate (R01658, EC 2.5.1.1). Catalysed by farnesyl diphosphate synthase: FDPS (138415502); geranylgeranyl diphosphate synthase, type III: GGPS1 (138429986).
Step 2: Geranyl diphosphate + Isopentenyl diphosphate => trans,trans-Farnesyl diphosphate. Geranyl diphosphate + Isopentenyl diphosphate <=> Diphosphate + trans,trans-Farnesyl diphosphate (R02003, EC 2.5.1.10). Catalysed by farnesyl diphosphate synthase: FDPS; geranylgeranyl diphosphate synthase, type III: GGPS1.
Step 3: trans,trans-Farnesyl diphosphate + Isopentenyl diphosphate => Geranylgeranyl diphosphate. trans,trans-Farnesyl diphosphate + Isopentenyl diphosphate <=> Diphosphate + Geranylgeranyl diphosphate (R02061, EC 2.5.1.29). Catalysed by geranylgeranyl diphosphate synthase, type III: GGPS1.

[Further reactions]
  (S)-3-Hydroxy-3-methylglutaryl-CoA => (R)-Mevalonate. (R)-Mevalonate + CoA + 2 NADP+ <=> (S)-3-Hydroxy-3-methylglutaryl-CoA + 2 NADPH + 2 H+ (R02082, EC 1.1.1.34). Catalysed by hydroxymethylglutaryl-CoA reductase (NADPH): HMGCR (138443273).
  (R)-Mevalonate => (R)-5-Phosphomevalonate. ATP + (R)-Mevalonate <=> ADP + (R)-5-Phosphomevalonate (R02245, EC 2.7.1.36). Catalysed by mevalonate kinase: MVK (138422522).
  (R)-5-Phosphomevalonate => (R)-5-Diphosphomevalonate. ATP + (R)-5-Phosphomevalonate <=> ADP + (R)-5-Diphosphomevalonate (R03245, EC 2.7.4.2). Catalysed by phosphomevalonate kinase: PMVK (138415323).
  trans,trans-Farnesyl diphosphate => ditrans,polycis-Polyprenyl diphosphate. trans,trans-Farnesyl diphosphate + n Isopentenyl diphosphate <=> ditrans,polycis-Polyprenyl diphosphate + n Diphosphate (R05556, EC 2.5.1.87). Catalysed by ditrans,polycis-polyprenyl diphosphate synthase: DHDDS (138434363); dehydrodolichyl diphosphate syntase complex subunit NUS1: NUS1 (138445279).
  trans,trans-Farnesyl diphosphate => S-Farnesyl protein. trans,trans-Farnesyl diphosphate + Protein-cysteine <=> S-Farnesyl protein + Diphosphate (R09844, EC 2.5.1.58). Catalysed by protein farnesyltransferase subunit beta: FNTB (138443815); protein farnesyltransferase/geranylgeranyltransferase type-1 subunit alpha: FNTA (138430757).
  S-Farnesyl protein => Protein C-terminal S-farnesyl-L-cysteine. S-Farnesyl protein + H2O <=> Protein C-terminal S-farnesyl-L-cysteine + Peptide (R09845, EC 3.4.24.84). Catalysed by STE24 endopeptidase: ZMPSTE24 (138438981).
  Protein C-terminal S-farnesyl-L-cysteine => Protein C-terminal S-farnesyl-L-cysteine methyl ester. S-Adenosyl-L-methionine + Protein C-terminal S-farnesyl-L-cysteine <=> S-Adenosyl-L-homocysteine + Protein C-terminal S-farnesyl-L-cysteine methyl ester (R04496, EC 2.1.1.100). Catalysed by protein-S-isoprenylcysteine O-methyltransferase: ICMT (138416094).
  Farnesylcysteine => 2-trans,6-trans-Farnesal. Farnesylcysteine + Oxygen + H2O <=> 2-trans,6-trans-Farnesal + L-Cysteine + Hydrogen peroxide (R09562, EC 1.8.3.5, 1.8.3.6). Catalysed by prenylcysteine oxidase / farnesylcysteine lyase: PCYOX1 (138436771).

Name of this pathway: Terpenoid backbone biosynthesis - Ovis canadensis (bighorn sheep)
KEGG pathway ocan00900
Class: Metabolism > Metabolism of terpenoids and polyketides

[Modules complete in this genome]
  C10-C20 isoprenoid biosynthesis, non-plant eukaryotes (M00367)
